Organism: Mus musculus (translated from human by orthology)

Regulation collected from pathway and interaction resources:
Signalling regulators without a cited paper, each activates [this gene product]: Il1b [Wang]
Signalling regulators without a cited paper, each inhibits [this gene product]: Usf1 [Wang]
Hes1 (Transcription factor HES-1) represses transcription of [this gene product] [DoRothEA-A, ExTRI, HTRI, HTRIdb, SIGNOR, TRRUST, DoRothEA confidence A; PMID 12488457, 15743775]
Tfap2b (Transcription factor AP-2-beta) induces transcription of [this gene product] [DoRothEA-A, ExTRI, HTRI, HTRIdb, SIGNOR, TRRUST, DoRothEA confidence A; PMID 15743775, 17574780]
Usf1 (Upstream stimulatory factor 1) activates (majority of sources) or inhibits [this gene product] [DoRothEA-A, ExTRI, GEREDB, HTRI, HTRIdb, TRRUST, DoRothEA confidence A; PMID 17574780, 18817855]
Nfkb1 (Nuclear factor NF-kappa-B p105 subunit) induces transcription of [this gene product] [TRRUST, DoRothEA confidence D; PMID 19094210]
Srebf1 (Sterol regulatory element-binding protein 1) induces transcription of [this gene product] [ExTRI, NTNU.Curated; PMID 17439953]
Binding partners, no direction known: Atxn1 [HPRD, IntAct, SPIKE; PMID 16713569, 32814053]; [this gene product] [HINT, Lit-BM-17; PMID 12627223, 23526831, 25084332]; Ptgfr [HPRD, SPIKE; PMID 8300593, 16713569]

Target: Ptgds
Identifier: O09114
Protein name: Prostaglandin-H2 D-isomerase